Pathway: Lipoic acid metabolism - Yersinia ruckeri YRB
KEGG pathway yru00785
Organism: Yersinia ruckeri YRB (Prokaryotes > Bacteria > Enterobacteria > Yersinia)
The steps and any description are KEGG's general ones. This genome's genes are matched to them by orthology.
Class: Metabolism > Metabolism of cofactors and vitamins

[Pyruvate oxidation, pyruvate => acetyl-CoA (module M00307, complete in this genome)]
1. Pyruvate + Thiamin diphosphate => 2-(alpha-Hydroxyethyl)thiamine diphosphate. Pyruvate + Thiamin diphosphate <=> 2-(alpha-Hydroxyethyl)thiamine diphosphate + CO2 (R00014, EC 1.2.4.1). Catalysed by pyruvate dehydrogenase E1 component: aceE (BD65_2580).
2. 2-(alpha-Hydroxyethyl)thiamine diphosphate + Enzyme N6-(lipoyl)lysine <=> [Dihydrolipoyllysine-residue acetyltransferase] S-acetyldihydrolipoyllysine + Thiamin diphosphate (R03270, EC 1.2.4.1). Catalysed by pyruvate dehydrogenase E1 component: aceE.
3. [Dihydrolipoyllysine-residue acetyltransferase] S-acetyldihydrolipoyllysine => Acetyl-CoA + Enzyme N6-(dihydrolipoyl)lysine. Acetyl-CoA + Enzyme N6-(dihydrolipoyl)lysine <=> CoA + [Dihydrolipoyllysine-residue acetyltransferase] S-acetyldihydrolipoyllysine (R02569, EC 2.3.1.12). Catalysed by pyruvate dehydrogenase E2 component (dihydrolipoyllysine-residue acetyltransferase): aceF (BD65_2581).
Alternative to steps 1-3: Pyruvate => Acetyl-CoA. Pyruvate + CoA + NAD+ <=> Acetyl-CoA + CO2 + NADH + H+ (R00209, EC 1.2.1.104). Catalysed by pyruvate dehydrogenase E1 component: aceE; dihydrolipoyl dehydrogenase: BD65_1813, lpdA (BD65_2582); pyruvate dehydrogenase E2 component (dihydrolipoyllysine-residue acetyltransferase): aceF. Alternatively: 2 Reduced ferredoxin + Acetyl-CoA + CO2 + 2 H+ <=> 2 Oxidized ferredoxin + Pyruvate + CoA (R01196, EC 1.2.7.1). Catalysed by pyruvate-ferredoxin/flavodoxin oxidoreductase: nifJ (BD65_391). Alternatively: Pyruvate + CoA + Oxidized flavodoxin <=> Acetyl-CoA + CO2 + Reduced flavodoxin (R10866, EC 1.2.8.1). Catalysed by pyruvate-ferredoxin/flavodoxin oxidoreductase: nifJ.
4. Enzyme N6-(dihydrolipoyl)lysine <=> Enzyme N6-(lipoyl)lysine. Enzyme N6-(dihydrolipoyl)lysine + NAD+ <=> Enzyme N6-(lipoyl)lysine + NADH + H+ (R07618, EC 1.8.1.4). Catalysed by dihydrolipoyl dehydrogenase: BD65_1813, lpdA.

[Lipoic acid biosynthesis, plants and bacteria, octanoyl-ACP => dihydrolipoyl-E2/H (module M00881, complete in this genome)]
1. Octanoyl-[acp] => [Lipoyl-carrier protein E2]-N6-octanoyl-L-lysine. Octanoyl-[acp] + Lipoyl-carrier protein E2 <=> [Lipoyl-carrier protein E2]-N6-octanoyl-L-lysine + Acyl-carrier protein (R12427, EC 2.3.1.181). Catalysed by lipoyl(octanoyl) transferase: lipB (BD65_2961).
2. [Lipoyl-carrier protein E2]-N6-octanoyl-L-lysine => Enzyme N6-(dihydrolipoyl)lysine. [Lipoyl-carrier protein E2]-N6-octanoyl-L-lysine + [Fe-S] cluster scaffold protein carrying a [4Fe-4S]2+ cluster + 2 S-Adenosyl-L-methionine + 2 Reduced [2Fe-2S] ferredoxin + 8 H+ <=> Enzyme N6-(dihydrolipoyl)lysine + [Fe-S] cluster scaffold protein + 2 Hydrogen sulfide + 4 Fe2+ + 2 L-Methionine + 2 5'-Deoxyadenosine + 2 Oxidized [2Fe-2S] ferredoxin (R12423, EC 2.8.1.8). Catalysed by lipoyl synthase: lipA (BD65_2960).
3. From the substrate of step 1: Octanoyl-[acp] => [Glycine cleavage system H]-N6-octanoyl-L-lysine. Octanoyl-[acp] + Glycine cleavage system H <=> [Glycine cleavage system H]-N6-octanoyl-L-lysine + Acyl-carrier protein (R12428, EC 2.3.1.181). Catalysed by lipoyl(octanoyl) transferase: lipB.
4. [Glycine cleavage system H]-N6-octanoyl-L-lysine => Dihydrolipoylprotein. [Glycine cleavage system H]-N6-octanoyl-L-lysine + [Fe-S] cluster scaffold protein carrying a [4Fe-4S]2+ cluster + 2 S-Adenosyl-L-methionine + 2 Reduced [2Fe-2S] ferredoxin + 8 H+ <=> Dihydrolipoylprotein + [Fe-S] cluster scaffold protein + 2 Hydrogen sulfide + 4 Fe2+ + 2 L-Methionine + 2 5'-Deoxyadenosine + 2 Oxidized [2Fe-2S] ferredoxin (R12424, EC 2.8.1.8). Catalysed by lipoyl synthase: lipA.

[Glycine cleavage system (module M00621, complete in this genome)]
1. Glycine + Lipoylprotein <=> [Protein]-S8-aminomethyldihydrolipoyllysine + CO2 (R03425, EC 1.4.4.2). Catalysed by glycine cleavage system P protein (glycine dehydrogenase): gcvP (BD65_1275).
2. [Protein]-S8-aminomethyldihydrolipoyllysine + Tetrahydrofolate <=> Dihydrolipoylprotein + 5,10-Methylenetetrahydrofolate + Ammonia (R04125, EC 2.1.2.10). Catalysed by glycine cleavage system T protein (aminomethyltransferase): gcvT (BD65_1277).
3. Dihydrolipoylprotein <=> Lipoylprotein. Dihydrolipoylprotein + NAD+ <=> Lipoylprotein + NADH + H+ (R03815, EC 1.8.1.4). Catalysed by dihydrolipoyl dehydrogenase: BD65_1813, lpdA.
4. From the substrate of step 2: Glycine + Tetrahydrofolate => Ammonia + 5,10-Methylenetetrahydrofolate. Glycine + Tetrahydrofolate + NAD+ <=> 5,10-Methylenetetrahydrofolate + Ammonia + CO2 + NADH + H+ (R01221, EC 1.4.1.27). Catalysed by glycine cleavage system P protein (glycine dehydrogenase): gcvP; dihydrolipoyl dehydrogenase: BD65_1813, lpdA; glycine cleavage system T protein (aminomethyltransferase): gcvT; glycine cleavage system H protein: gcvH (BD65_1276).

[Further reactions]
2-Oxoglutarate + Thiamin diphosphate => 3-Carboxy-1-hydroxypropyl-ThPP. 2-Oxoglutarate + Thiamin diphosphate <=> 3-Carboxy-1-hydroxypropyl-ThPP + CO2 (R00621, EC 1.2.4.2). Catalysed by 2-oxoglutarate dehydrogenase E1 component: sucA (BD65_3031).
3-Carboxy-1-hydroxypropyl-ThPP + Enzyme N6-(lipoyl)lysine <=> [Dihydrolipoyllysine-residue succinyltransferase] S-succinyldihydrolipoyllysine + Thiamin diphosphate (R03316, EC 1.2.4.2). Catalysed by 2-oxoglutarate dehydrogenase E1 component: sucA.
[Dihydrolipoyllysine-residue succinyltransferase] S-glutaryldihydrolipoyllysine => Enzyme N6-(dihydrolipoyl)lysine + Glutaryl-CoA. Glutaryl-CoA + Enzyme N6-(dihydrolipoyl)lysine <=> CoA + [Dihydrolipoyllysine-residue succinyltransferase] S-glutaryldihydrolipoyllysine (R02571, EC 2.3.1.61). Catalysed by 2-oxoglutarate dehydrogenase E2 component (dihydrolipoamide succinyltransferase): sucB (BD65_3032).
[Dihydrolipoyllysine-residue succinyltransferase] S-succinyldihydrolipoyllysine => Succinyl-CoA + Enzyme N6-(dihydrolipoyl)lysine. Succinyl-CoA + Enzyme N6-(dihydrolipoyl)lysine <=> CoA + [Dihydrolipoyllysine-residue succinyltransferase] S-succinyldihydrolipoyllysine (R02570, EC 2.3.1.61). Catalysed by 2-oxoglutarate dehydrogenase E2 component (dihydrolipoamide succinyltransferase): sucB.
(R)-Lipoate => Lipoyl-AMP. ATP + (R)-Lipoate <=> Diphosphate + Lipoyl-AMP (R07770, EC 6.3.1.20). Catalysed by lipoate---protein ligase: lplA (BD65_473).
Octanoic acid => [Lipoyl-carrier protein E2]-N6-octanoyl-L-lysine. ATP + Octanoic acid + Lipoyl-carrier protein E2 <=> [Lipoyl-carrier protein E2]-N6-octanoyl-L-lysine + AMP + Diphosphate (R12429, EC 6.3.1.20). Catalysed by lipoate---protein ligase: lplA.
(R)-Lipoate => Lipoylprotein. ATP + (R)-Lipoate + Glycine cleavage system H <=> Lipoylprotein + AMP + Diphosphate (R12433, EC 6.3.1.20). Catalysed by lipoate---protein ligase: lplA.
Dihydrolipoate => Dihydrolipoyl-AMP. ATP + Dihydrolipoate <=> Dihydrolipoyl-AMP + Diphosphate (R12434). Catalysed by lipoate---protein ligase: lplA.
(R)-Lipoate => Enzyme N6-(lipoyl)lysine. ATP + (R)-Lipoate + Lipoyl-carrier protein E2 <=> Enzyme N6-(lipoyl)lysine + AMP + Diphosphate (R12449, EC 6.3.1.20). Catalysed by lipoate---protein ligase: lplA.

[Modules complete in this genome]
Glycine cleavage system (M00621)
Pyruvate oxidation, pyruvate => acetyl-CoA (M00307)
Lipoic acid biosynthesis, plants and bacteria, octanoyl-ACP => dihydrolipoyl-E2/H (M00881)
